Organism: Arabidopsis thaliana
Source: MapMan bin assignment (PLAZA 5.0)

Genes assigned to this bin (35):
- RALFL32 (ralf-like 32)
- RALFL24 (ralf-like 24)
- RALFL34 (ralf-like 34)
- RALFL15 (RALF-like 15)
- RALFL14 (ralf-like 14)
- RALFL19 (ralf-like 19)
- RALFL2 (RALF-like 2)
- RALFL10 (ralf-like 10)
- RALFL20 (RALF-like 20)
- RALFL25 (ralf-like 25)
- RALFL29 (RALF-like 29)
- AT2G32885 (Rapid alkalinization factor (RALF) family protein)
- RALFL7 (RALF-like 7)
- RALFL22 (ralf-like 22)
- RALFL9 (ralf-like 9)
- RALFL5 (RALF-like 5)
- RALFL30 (RALF-like 30)
- AT1G60913 (Rapid alkalinization factor (RALF) family protein)
- RALFL16 (RALF-like 16)
- RALFL26 (ralf-like 26)
- RALFL8 (ralf-like 8)
- RALFL11 (ralf-like 11)
- RALFL13 (RALF-like 13)
- RALFL3 (RALF-like 3)
- RALFL6 (RALF-like 6)
- AT4G14020 (Rapid alkalinization factor (RALF) family protein)
- RALF1 (rapid alkalinization factor 1)
- RALFL4 (ralf-like 4)
- RALFL18 (ralf-like 18)
- RALFL31 (ralf-like 31)
- RALFL28 (ralf-like 28)
- RALF23 (rapid alkalinization factor 23)
- RALFL12 (RALF-like 12)
- RALFL21 (RALF-like 21)
- RALFL33 (ralf-like 33)

MapMan bin: Phytohormone action > signalling peptides > CRP (cysteine-rich-peptide) category > RALF/RALFL-peptide activity > RALF/RALFL-precursor polypeptide
Identifier: 11.10.2.4.1
Parent bin: Phytohormone action > signalling peptides > CRP (cysteine-rich-peptide) category > RALF/RALFL-peptide activity
